A KEGG organism pathway
Organism: Pogonomyrmex barbatus (red harvester ant) (Eukaryotes > Animals > Insects > Hymenoptera)
Derived from the reference map by orthology, which does not show that the pathway is active here.

## Reaction sequence 1 (genes listed for only part of it)
1. L-Lysine => N6-(L-1,3-Dicarboxypropyl)-L-lysine. N6-(L-1,3-Dicarboxypropyl)-L-lysine + NADP+ + H2O <=> L-Lysine + 2-Oxoglutarate + NADPH + H+ (R00716, EC 1.5.1.8). Catalysed by alpha-aminoadipic semialdehyde synthase: LKRSDH (105430393).
2. N6-(L-1,3-Dicarboxypropyl)-L-lysine <=> L-2-Aminoadipate 6-semialdehyde. N6-(L-1,3-Dicarboxypropyl)-L-lysine + NAD+ + H2O <=> L-Glutamate + L-2-Aminoadipate 6-semialdehyde + NADH + H+ (R02313, EC 1.5.1.9). Catalysed by alpha-aminoadipic semialdehyde synthase: LKRSDH.
3. L-2-Aminoadipate 6-semialdehyde => L-2-Aminoadipate. L-2-Aminoadipate 6-semialdehyde + NAD+ + H2O <=> L-2-Aminoadipate + NADH + H+ (R03102, EC 1.2.1.31). Catalysed by aldehyde dehydrogenase family 7 member A1: Aldh7A1 (105422187). Alternatively: L-2-Aminoadipate 6-semialdehyde + NADP+ + H2O <=> L-2-Aminoadipate + NADPH + H+ (R03103, EC 1.2.1.31). Catalysed by aldehyde dehydrogenase family 7 member A1: Aldh7A1.
4. L-2-Aminoadipate <=> 2-Oxoadipate. L-2-Aminoadipate + 2-Oxoglutarate <=> 2-Oxoadipate + L-Glutamate (R01939, EC 2.6.1.39). Catalysed by kynurenine/2-aminoadipate aminotransferase: 105422611, 105428467, 105429534.
5. 2-Oxoadipate + Enzyme N6-(lipoyl)lysine => [Dihydrolipoyllysine-residue succinyltransferase] S-glutaryldihydrolipoyllysine. 2-Oxoadipate + Enzyme N6-(lipoyl)lysine <=> [Dihydrolipoyllysine-residue succinyltransferase] S-glutaryldihydrolipoyllysine + CO2 (R01940, EC 1.2.4.-). Catalysed by 2-oxoadipate dehydrogenase E1 component: 105426032. Alternatively: 2-Oxoadipate + Thiamin diphosphate <=> 4-Carboxy-1-hydroxybutyryl-ThPP + CO2 (R13166, EC 1.2.4.-). Catalysed by 2-oxoadipate dehydrogenase E1 component: 105426032. Then: 4-Carboxy-1-hydroxybutyryl-ThPP + Enzyme N6-(lipoyl)lysine <=> [Dihydrolipoyllysine-residue succinyltransferase] S-glutaryldihydrolipoyllysine + Thiamin diphosphate (R13167, EC 1.2.4.-). Catalysed by 2-oxoadipate dehydrogenase E1 component: 105426032.
6. [Dihydrolipoyllysine-residue succinyltransferase] S-glutaryldihydrolipoyllysine => Glutaryl-CoA. Glutaryl-CoA + Enzyme N6-(dihydrolipoyl)lysine <=> CoA + [Dihydrolipoyllysine-residue succinyltransferase] S-glutaryldihydrolipoyllysine (R02571, EC 2.3.1.61). Catalysed by 2-oxoglutarate dehydrogenase E2 component (dihydrolipoamide succinyltransferase): 105429054.
* Alternative to steps 5-6: 2-Oxoadipate => Glutaryl-CoA. 2-Oxoadipate + CoA + NAD+ <=> Glutaryl-CoA + CO2 + NADH + H+ (R01933, EC 1.2.1.-). Catalysed by dihydrolipoyl dehydrogenase: 105431176; 2-oxoglutarate dehydrogenase E2 component (dihydrolipoamide succinyltransferase): 105429054; 2-oxoadipate dehydrogenase E1 component: 105426032.
7. New starting compound: Enzyme N6-(dihydrolipoyl)lysine => Enzyme N6-(lipoyl)lysine. Enzyme N6-(dihydrolipoyl)lysine + NAD+ <=> Enzyme N6-(lipoyl)lysine + NADH + H+ (R07618, EC 1.8.1.4). Catalysed by dihydrolipoyl dehydrogenase: 105431176.
8. From the product of step 6: Glutaryl-CoA => Crotonoyl-CoA. Glutaryl-CoA + Electron-transferring flavoprotein <=> Crotonoyl-CoA + Reduced electron-transferring flavoprotein + CO2 (R02488, EC 1.3.8.6). Catalysed by glutaryl-CoA dehydrogenase: 105426481.
9. Crotonoyl-CoA => (S)-3-Hydroxybutanoyl-CoA. (S)-3-Hydroxybutanoyl-CoA <=> Crotonoyl-CoA + H2O (R03026, EC 4.2.1.17). Catalysed by enoyl-CoA hydratase: Echs1 (105424853); enoyl-CoA hydratase / long-chain 3-hydroxyacyl-CoA dehydrogenase: Mtpalpha (105434016).
10. (S)-3-Hydroxybutanoyl-CoA <=> Acetoacetyl-CoA. Reaction R01975. No gene is listed for this step.

## Further reactions
* Acetoacetyl-CoA => Acetyl-CoA. 2 Acetyl-CoA <=> CoA + Acetoacetyl-CoA (R00238, EC 2.3.1.9). Catalysed by acetyl-CoA C-acetyltransferase: Acat1 (105423532), Acat2 (105431647).
* Protein lysine => Procollagen 5-hydroxy-L-lysine. Protein lysine + 2-Oxoglutarate + Oxygen <=> Procollagen 5-hydroxy-L-lysine + Succinate + CO2 (R03376, EC 1.14.11.4). Catalysed by procollagen-lysine,2-oxoglutarate 5-dioxygenase, invertebrate: Plod (105432157).
* Procollagen 5-hydroxy-L-lysine => 5-(D-Galactosyloxy)-L-lysine-procollagen. UDP-alpha-D-galactose + Procollagen 5-hydroxy-L-lysine <=> UDP + 5-(D-Galactosyloxy)-L-lysine-procollagen (R03380, EC 2.4.1.50). Catalysed by collagen beta-1,O-galactosyltransferase: 105428657.
* L-Hydroxylysine => 5-Phosphooxy-L-lysine. GTP + L-Hydroxylysine <=> GDP + 5-Phosphooxy-L-lysine (R03378, EC 2.7.1.81). Catalysed by hydroxylysine kinase: 105428025.
* Protein lysine => Protein N6-methyl-L-lysine. Protein lysine + S-Adenosyl-L-methionine <=> Protein N6-methyl-L-lysine + S-Adenosyl-L-homocysteine (R03875, EC 2.1.1.354, 2.1.1.355, 2.1.1.356, 2.1.1.357, 2.1.1.359, 2.1.1.360, 2.1.1.361, 2.1.1.367, 2.1.1.60). Catalysed by [histone H3]-lysine9 N-methyltransferase (ecotropic virus integration site 1 protein): 105427721; [histone H3]-lysine4 N-trimethyltransferase ASH1L: ash1 (105427128); [histone H3]-lysine4 N-trimethyltransferase MLL3: 105433546; [histone H3]-lysine4 N-trimethyltransferase MLL5: upSET (105428462); [histone H3]-lysine9 N-trimethyltransferase SUV39H: 105425854; [histone H3]-lysine9 N-trimethyltransferase EHMT: G9a (105424753); [histone H3]-lysine4 N-trimethyltransferase SETD1: Set1 (105428502); [histone H3]-lysine36 N-trimethyltransferase: Set2 (105424427); [histone H3]-lysine4/36 N-trimethyltransferase SMYD: Smyd3 (105426757); [histone H3]-lysine79 N-trimethyltransferase: gpp (105433651); [histone H4]-lysine20 N-methyltransferase SETD8: Set8 (105426851); [histone H3]-lysine27 N-trimethyltransferase EZH2: E(z) (105425935); [histone H3]-lysine36 N-dimethyltransferase SETMAR: 105423644, 105425110, 105433874; calmodulin-lysine N-methyltransferase: 105431337.
* Protein N6-methyl-L-lysine => Protein N6,N6-dimethyl-L-lysine. S-Adenosyl-L-methionine + Protein N6-methyl-L-lysine <=> S-Adenosyl-L-homocysteine + Protein N6,N6-dimethyl-L-lysine (R04866, EC 2.1.1.354, 2.1.1.355, 2.1.1.356, 2.1.1.357, 2.1.1.359, 2.1.1.360, 2.1.1.362, 2.1.1.60). Catalysed by [histone H3]-lysine4 N-trimethyltransferase ASH1L: ash1; [histone H3]-lysine4 N-trimethyltransferase MLL3: 105433546; [histone H3]-lysine4 N-trimethyltransferase MLL5: upSET; [histone H3]-lysine9 N-trimethyltransferase SUV39H: 105425854; [histone H3]-lysine9 N-trimethyltransferase EHMT: G9a; [histone H3]-lysine4 N-trimethyltransferase SETD1: Set1; [histone H3]-lysine36 N-trimethyltransferase: Set2; [histone H3]-lysine4/36 N-trimethyltransferase SMYD: Smyd3; [histone H3]-lysine79 N-trimethyltransferase: gpp; [histone H4]-N-methyl-L-lysine20 N-methyltransferase: Hmt4-20 (105427527); [histone H3]-lysine27 N-trimethyltransferase EZH2: E(z); [histone H3]-lysine36 N-dimethyltransferase SETMAR: 105423644, 105425110, 105433874; calmodulin-lysine N-methyltransferase: 105431337.
* Protein N6,N6-dimethyl-L-lysine => Protein N6,N6,N6-trimethyl-L-lysine. S-Adenosyl-L-methionine + Protein N6,N6-dimethyl-L-lysine <=> S-Adenosyl-L-homocysteine + Protein N6,N6,N6-trimethyl-L-lysine (R04867, EC 2.1.1.354, 2.1.1.355, 2.1.1.356, 2.1.1.359, 2.1.1.360, 2.1.1.366, 2.1.1.60). Catalysed by [histone H3]-lysine4 N-trimethyltransferase ASH1L: ash1; [histone H3]-lysine4 N-trimethyltransferase MLL3: 105433546; [histone H3]-lysine4 N-trimethyltransferase MLL5: upSET; [histone H3]-lysine9 N-trimethyltransferase SUV39H: 105425854; [histone H3]-lysine9 N-trimethyltransferase EHMT: G9a; [histone H3]-N6,N6-dimethyl-lysine9 N-methyltransferase: egg (105429250); [histone H3]-lysine4 N-trimethyltransferase SETD1: Set1; [histone H3]-lysine36 N-trimethyltransferase: Set2; [histone H3]-lysine4/36 N-trimethyltransferase SMYD: Smyd3; [histone H3]-lysine79 N-trimethyltransferase: gpp; [histone H3]-lysine27 N-trimethyltransferase EZH2: E(z); calmodulin-lysine N-methyltransferase: 105431337.
* 4-Trimethylammoniobutanal => 4-Trimethylammoniobutanoate. 4-Trimethylammoniobutanal + NAD+ + H2O <=> 4-Trimethylammoniobutanoate + NADH + H+ (R03283, EC 1.2.1.3). Catalysed by aldehyde dehydrogenase (NAD+): 105428442, Aldh (105429237); aldehyde dehydrogenase family 7 member A1: Aldh7A1.

## Compounds on the reference map, across all species
Acetyl-CoA; 2-Oxoglutarate; Glycine; Succinate; L-Lysine; Thiamin diphosphate; Butanoyl-CoA; Acetoacetate; 2-Oxoadipate; Acetoacetyl-CoA; L-Pipecolate; 5-Aminopentanoate; N6-(L-1,3-Dicarboxypropyl)-L-lysine; (S)-2,3,4,5-Tetrahydropyridine-2-carboxylate; Carnitine; Glutarate; Glutaryl-CoA; D-Lysine; Crotonoyl-CoA; L-2-Aminoadipate; 5-Aminopentanamide; (R)-2-Hydroxyglutarate; (3S)-3,6-Diaminohexanoate; (S)-3-Hydroxybutanoyl-CoA; 4-Trimethylammoniobutanal; 4-Trimethylammoniobutanoate; (3S,5S)-3,5-Diaminohexanoate; Procollagen 5-hydroxy-L-lysine; (3S)-3-Hydroxy-N6,N6,N6-trimethyl-L-lysine; Cadaverine; Protein lysine; N6-Acetyl-L-lysine; 5-Acetamidopentanoate; (S)-2-Hydroxyglutarate; 6-Amino-2-oxohexanoate; 5-Oxopentanoate; 5-Phosphooxy-L-lysine; (S)-5-Amino-3-oxohexanoic acid; N6,N6,N6-Trimethyl-L-lysine; D-Lysopine; L-2-Aminoadipate 6-semialdehyde; Delta1-Piperideine-2-carboxylate; 5-(D-Galactosyloxy)-L-lysine-procollagen; (2R,5S)-2,5-Diaminohexanoate; L-3-Aminobutyryl-CoA; Protein N6-methyl-L-lysine; Protein N6,N6-dimethyl-L-lysine; Protein N6,N6,N6-trimethyl-L-lysine; 6-Acetamido-2-oxohexanoate; 2-Amino-5-oxohexanoate; [Dihydrolipoyllysine-residue succinyltransferase] S-glutaryldihydrolipoyllysine; 5-Aminopentanal; Enzyme N6-(lipoyl)lysine; Enzyme N6-(dihydrolipoyl)lysine; L-Hydroxylysine; 4-Carboxy-1-hydroxybutyryl-ThPP

This pathway is Lysine degradation - Pogonomyrmex barbatus (red harvester ant).
KEGG pathway pbar00310
Class: Metabolism > Amino acid metabolism

## Related pathways
* Citrate cycle (TCA cycle); Biotin metabolism
